lipid IVA biosynthesis

Organism: Prunus persica
Source: PpersicaCyc enzyme list, placed on PMN pathways by enzyme name (computationally predicted pathway/genome database)

Identifier: NAGLIPASYN-PWY
Synonyms: lipid-A-precursor biosynthesis (E. coli)
Pathway class: Lipid IVA Biosynthesis
Linked pathways: UDP-N-acetyl-α-D-glucosamine -> UDP-N-acetyl-D-glucosamine biosynthesis I; lipid IVA (E. coli) -> Kdo transfer to lipid IVA I; a (3R)-3-hydroxytetradecanoyl-[acp] -> palmitate biosynthesis II (bacteria and plants)
Evidence in the reference record: experimental

Summary (from the reference record of this pathway):
Lipid A is a major cell envelop component of Gram-negative bacteria. There is no evidence of existence of lipid A in plants. However many gene homologous of the pathway have been identified from the Arabidopsis genome. It suggests that plants may use a similar pathway in synthesizing structural-similar compounds.

Reaction steps:
1. UDP-N-acetyl-α-D-glucosamine + a (3R)-3-hydroxytetradecanoyl-[acp] => UDP-3-O-[(3R)-3-hydroxymyristoyl]-N-acetyl-α-D-glucosamine + a soluble [acyl-carrier protein] (EC 2.3.1.129; UDPNACETYLGLUCOSAMACYLTRANS-RXN)
   enzyme: UDP-N-acetylglucosamine acyltransferase, encoded by Prupe.7G212400
2. UDP-3-O-[(3R)-3-hydroxymyristoyl]-N-acetyl-α-D-glucosamine + H2O => UDP-3-O-[(3R)-3-hydroxymyristoyl]-α-D-glucosamine + acetate (EC 3.5.1.108; UDPACYLGLCNACDEACETYL-RXN)
   enzyme: UDP-3-O-acyl-N-acetylglucosamine deacetylase, encoded by Prupe.1G333400
3. a (3R)-3-hydroxytetradecanoyl-[acp] + UDP-3-O-[(3R)-3-hydroxymyristoyl]-α-D-glucosamine => UDP-2-N,3-O-bis[(3R)-3-hydroxytetradecanoyl]-α-D-glucosamine + a soluble [acyl-carrier protein] + H+ (EC 2.3.1.191; UDPHYDROXYMYRGLUCOSAMNACETYLTRANS-RXN)
   enzyme: UDP-3-O-(3-hydroxymyristoyl)glucosamine N-acyltransferase, encoded by Prupe.4G027100
4. H2O + UDP-2-N,3-O-bis[(3R)-3-hydroxytetradecanoyl]-α-D-glucosamine => 2 H+ + lipid X (E. coli) + UMP (EC 3.6.1.54; LIPIDXSYNTHESIS-RXN)
   enzyme: UDP-2,3-diacylglucosamine diphosphatase, encoded by Prupe.1G074200
5. lipid X (E. coli) + UDP-2-N,3-O-bis[(3R)-3-hydroxytetradecanoyl]-α-D-glucosamine => lipid A disaccharide (E. coli) + UDP + H+ (EC 2.4.1.182; LIPIDADISACCHARIDESYNTH-RXN)
   enzyme: lipid A disaccharide synthase, encoded by Prupe.3G208000
6. lipid A disaccharide (E. coli) + ATP => lipid IVA (E. coli) + ADP + H+ (EC 2.7.1.130; TETRAACYLDISACC4KIN-RXN)
   enzyme: tetraacyldisaccharide 4'-kinase, encoded by Prupe.4G215900

Genes (6): Prupe.7G212400, Prupe.1G333400, Prupe.4G027100, Prupe.1G074200, Prupe.3G208000, Prupe.4G215900
